Responses to stimuli: abiotic stimuli and stresses

Organism: Oryza meyeriana var. granulata
Source: Plant Reactome R-OGR-8932729; GO: response to stimulus (GO:0050896)

Inferred computationally, by protein orthology, from the curated rice pathway; names of forms and residue numbers follow that pathway's proteins.

Child pathways:
- Response to cold temperature
- Response to phosphate deficiency
- Response to submergence
- Response to Drought
- Flowering under drought stress
- Response to heavy metals
- Response to salinity
- Gravitropism under normal or artificial gravity environments

Members (sub-pathways included) (408): GrLcomp100083_c0_seq1, GrLcomp100083_c0_seq2, GrLcomp100155_c0_seq1, GrLcomp100397_c0_seq1, GrLcomp100397_c0_seq2, GrLcomp100627_c0_seq1, GrLcomp100627_c0_seq2, GrLcomp100697_c1_seq3, GrLcomp100902_c0_seq1, GrLcomp100972_c0_seq1, GrLcomp100995_c0_seq1, GrLcomp100995_c0_seq2, GrLcomp100995_c0_seq3, GrLcomp100995_c0_seq4, GrLcomp101088_c0_seq10, GrLcomp101088_c0_seq12, GrLcomp101295_c0_seq1, GrLcomp101378_c0_seq1, GrLcomp101438_c0_seq4, GrLcomp101443_c0_seq1, GrLcomp101493_c0_seq1, GrLcomp101535_c0_seq1, GrLcomp101535_c0_seq2, GrLcomp101872_c0_seq4, GrLcomp102201_c0_seq1, GrLcomp102424_c0_seq1, GrLcomp102424_c0_seq10, GrLcomp102424_c0_seq11, GrLcomp102424_c0_seq12, GrLcomp102424_c0_seq13, GrLcomp102424_c0_seq14, GrLcomp102424_c0_seq15, GrLcomp102424_c0_seq16, GrLcomp102424_c0_seq17, GrLcomp102424_c0_seq18, GrLcomp102424_c0_seq2, GrLcomp102424_c0_seq3, GrLcomp102424_c0_seq4, GrLcomp102424_c0_seq5, GrLcomp102424_c0_seq6, GrLcomp102424_c0_seq7, GrLcomp102424_c0_seq8, GrLcomp102424_c0_seq9, GrLcomp1024308_c0_seq1, GrLcomp102475_c1_seq1, GrLcomp102475_c1_seq2, GrLcomp102869_c0_seq1, GrLcomp103161_c0_seq1, GrLcomp103284_c0_seq4, GrLcomp103284_c0_seq6, GrLcomp103488_c0_seq1, GrLcomp103488_c0_seq2, GrLcomp103764_c0_seq1, GrLcomp103764_c0_seq2, GrLcomp103868_c0_seq1, GrLcomp103868_c0_seq2, GrLcomp103868_c0_seq4, GrLcomp103868_c0_seq5, GrLcomp103868_c0_seq9, GrLcomp103869_c0_seq13, GrLcomp103869_c0_seq14, GrLcomp103869_c0_seq19, GrLcomp103869_c0_seq2, GrLcomp103869_c0_seq20, GrLcomp103869_c0_seq22, GrLcomp103869_c0_seq24, GrLcomp103869_c0_seq25, GrLcomp103869_c0_seq30, GrLcomp103869_c0_seq7, GrLcomp103869_c0_seq8, GrLcomp104074_c0_seq1, GrLcomp104144_c0_seq1, GrLcomp104144_c0_seq2, GrLcomp104165_c0_seq1, GrLcomp104752_c0_seq1, GrLcomp104752_c0_seq2, GrLcomp104915_c0_seq5, GrLcomp104915_c0_seq7, GrLcomp104915_c0_seq9, GrLcomp105078_c0_seq1, GrLcomp105081_c0_seq1, GrLcomp105081_c0_seq9, GrLcomp105166_c1_seq1, GrLcomp105166_c1_seq2, GrLcomp105222_c0_seq1, GrLcomp105222_c0_seq2, GrLcomp105261_c0_seq1, GrLcomp105261_c0_seq2, GrLcomp105547_c0_seq27, GrLcomp105721_c0_seq3, GrLcomp105760_c0_seq1, GrLcomp105867_c0_seq7, GrLcomp105889_c0_seq1, GrLcomp105889_c0_seq2, GrLcomp106162_c0_seq1, GrLcomp106187_c0_seq1, GrLcomp106187_c0_seq2, GrLcomp106187_c0_seq3, GrLcomp106187_c0_seq4, GrLcomp106903_c0_seq1, GrLcomp107228_c0_seq1, GrLcomp107273_c0_seq1, GrLcomp107273_c0_seq10, GrLcomp107273_c0_seq11, GrLcomp107273_c0_seq2, GrLcomp107273_c0_seq3, GrLcomp107273_c0_seq4, GrLcomp107273_c0_seq6, GrLcomp107273_c0_seq8, GrLcomp107273_c0_seq9, GrLcomp107314_c0_seq1, GrLcomp107314_c0_seq2, GrLcomp107419_c1_seq1, GrLcomp107644_c0_seq1, GrLcomp107644_c0_seq2, GrLcomp107644_c0_seq3, GrLcomp107644_c0_seq4, GrLcomp107802_c0_seq1, GrLcomp107802_c0_seq2, GrLcomp107802_c0_seq3, GrLcomp107869_c0_seq1, GrLcomp107869_c0_seq2, GrLcomp107869_c0_seq3, GrLcomp107869_c0_seq4, GrLcomp107869_c0_seq5, GrLcomp108101_c0_seq2, GrLcomp108179_c0_seq3, GrLcomp108325_c0_seq1, GrLcomp108325_c0_seq2, GrLcomp108347_c0_seq1, GrLcomp108347_c0_seq2, GrLcomp108415_c0_seq2, GrLcomp108415_c0_seq4, GrLcomp108585_c0_seq1, GrLcomp108615_c0_seq1, GrLcomp108689_c0_seq10, GrLcomp108839_c1_seq19, GrLcomp108851_c0_seq1, GrLcomp108851_c0_seq3, GrLcomp108926_c0_seq10, GrLcomp109057_c0_seq1, GrLcomp109057_c0_seq3, GrLcomp109301_c0_seq1, GrLcomp109346_c0_seq3, GrLcomp109435_c0_seq3, GrLcomp109435_c0_seq6, GrLcomp109450_c0_seq1, GrLcomp109450_c0_seq15, GrLcomp109450_c0_seq16, GrLcomp109450_c0_seq2, GrLcomp109450_c0_seq23, GrLcomp109450_c0_seq26, GrLcomp109450_c0_seq3, GrLcomp109450_c0_seq39, GrLcomp109450_c0_seq40, GrLcomp109450_c0_seq41, GrLcomp109450_c0_seq42, GrLcomp109450_c0_seq62, GrLcomp109450_c0_seq70, GrLcomp109450_c0_seq71, GrLcomp109450_c0_seq74, GrLcomp109521_c1_seq1, GrLcomp109521_c1_seq2, GrLcomp109521_c1_seq3, GrLcomp109521_c1_seq4, GrLcomp109556_c0_seq1, GrLcomp109600_c0_seq3, GrLcomp109614_c0_seq1, GrLcomp109614_c0_seq2, GrLcomp109614_c0_seq3, GrLcomp109614_c0_seq4, GrLcomp109614_c0_seq5, GrLcomp109848_c0_seq1, GrLcomp109848_c0_seq10, GrLcomp109848_c0_seq11, GrLcomp109848_c0_seq12, GrLcomp109848_c0_seq14, GrLcomp109848_c0_seq19, GrLcomp109848_c0_seq2, GrLcomp109848_c0_seq20, GrLcomp109848_c0_seq22, GrLcomp109848_c0_seq23, GrLcomp109848_c0_seq24, GrLcomp109848_c0_seq25, GrLcomp109848_c0_seq28, GrLcomp109848_c0_seq3, GrLcomp109848_c0_seq30, GrLcomp109848_c0_seq32, GrLcomp109848_c0_seq34, GrLcomp109848_c0_seq36, GrLcomp109848_c0_seq38, GrLcomp109848_c0_seq39, GrLcomp109848_c0_seq4, GrLcomp109848_c0_seq41, GrLcomp109848_c0_seq45, GrLcomp109848_c0_seq5, GrLcomp109848_c0_seq6, GrLcomp109848_c0_seq8, GrLcomp109885_c0_seq1, GrLcomp109885_c0_seq10, GrLcomp109885_c0_seq11, GrLcomp109885_c0_seq15, GrLcomp109885_c0_seq17, GrLcomp109885_c0_seq19, GrLcomp109885_c0_seq23, GrLcomp109885_c0_seq27, GrLcomp109885_c0_seq28, GrLcomp109885_c0_seq3, GrLcomp109885_c0_seq31, GrLcomp109885_c0_seq4, GrLcomp109885_c0_seq5, GrLcomp109885_c0_seq9, GrLcomp109888_c0_seq1, GrLcomp109888_c0_seq10, GrLcomp109888_c0_seq11, GrLcomp109888_c0_seq12, GrLcomp109888_c0_seq13, GrLcomp109888_c0_seq14, GrLcomp109888_c0_seq15, GrLcomp109888_c0_seq18, GrLcomp109888_c0_seq2, GrLcomp109888_c0_seq3, GrLcomp109888_c0_seq4, GrLcomp109888_c0_seq5, GrLcomp109888_c0_seq6, GrLcomp109888_c0_seq7, GrLcomp109888_c0_seq8, GrLcomp109888_c0_seq9, GrLcomp109998_c0_seq11, GrLcomp109998_c0_seq2, GrLcomp109998_c0_seq24, GrLcomp109998_c0_seq4, GrLcomp109998_c0_seq8, GrLcomp110007_c0_seq3, GrLcomp110007_c0_seq4, GrLcomp110007_c0_seq7, GrLcomp110102_c0_seq1, GrLcomp110102_c0_seq2, GrLcomp110102_c0_seq3, GrLcomp110102_c0_seq4, GrLcomp110122_c0_seq1, GrLcomp110122_c0_seq2, GrLcomp120499_c0_seq1, GrLcomp131075_c0_seq1, GrLcomp149378_c0_seq1, GrLcomp150142_c0_seq1, GrLcomp1893028_c0_seq1, GrLcomp2228726_c0_seq1, GrLcomp22525_c0_seq1, GrLcomp23293_c0_seq1, GrLcomp2373884_c0_seq1, GrLcomp29539_c0_seq1, GrLcomp29876_c0_seq1, GrLcomp2997348_c0_seq1, GrLcomp30298_c0_seq1, GrLcomp32160_c0_seq1, GrLcomp33090_c0_seq1, GrLcomp33978_c0_seq1, GrLcomp33978_c0_seq2, GrLcomp34493_c0_seq1, GrLcomp3687578_c0_seq1, GrLcomp49489_c0_seq1, GrLcomp53854_c0_seq1, GrLcomp53854_c0_seq2, GrLcomp54259_c0_seq1, GrLcomp54514_c0_seq1, GrLcomp60115_c0_seq1, GrLcomp60148_c0_seq1, GrLcomp60255_c0_seq1, GrLcomp60599_c0_seq1, GrLcomp61844_c0_seq1, GrLcomp61889_c0_seq1, GrLcomp63052_c0_seq1, GrLcomp63315_c0_seq1, GrLcomp63599_c0_seq1, GrLcomp66748_c0_seq1, GrLcomp66748_c0_seq2, GrLcomp67515_c0_seq1, GrLcomp67623_c0_seq2, GrLcomp68672_c0_seq1, GrLcomp68672_c0_seq2, GrLcomp72162_c0_seq1, GrLcomp72621_c0_seq1, GrLcomp74315_c0_seq1, GrLcomp76594_c0_seq1, GrLcomp76638_c0_seq1, GrLcomp76978_c0_seq1, GrLcomp77004_c0_seq1, GrLcomp77004_c0_seq2, GrLcomp77642_c0_seq1, GrLcomp78049_c0_seq1, GrLcomp78049_c0_seq2, GrLcomp78962_c0_seq1, GrLcomp79258_c0_seq1, GrLcomp79392_c0_seq1, GrLcomp79732_c0_seq1, GrLcomp80203_c0_seq1, GrLcomp80203_c0_seq2, GrLcomp80363_c0_seq1, GrLcomp80780_c0_seq1, GrLcomp80780_c0_seq2, GrLcomp81825_c0_seq1, GrLcomp81825_c0_seq2, GrLcomp82078_c0_seq1, GrLcomp82103_c0_seq1, GrLcomp82419_c0_seq1, GrLcomp82419_c0_seq2, GrLcomp82419_c0_seq3, GrLcomp82419_c0_seq4, GrLcomp82419_c0_seq5, GrLcomp82421_c0_seq2, GrLcomp82688_c0_seq1, GrLcomp82824_c0_seq1, GrLcomp82824_c0_seq2, GrLcomp82836_c0_seq1, GrLcomp82892_c0_seq2, GrLcomp82993_c0_seq1, GrLcomp82993_c0_seq2, GrLcomp83324_c0_seq1, GrLcomp83408_c0_seq1, GrLcomp83759_c0_seq1, GrLcomp84246_c0_seq2, GrLcomp85246_c0_seq1, GrLcomp85246_c0_seq2, GrLcomp85340_c0_seq1, GrLcomp85340_c0_seq2, GrLcomp85528_c0_seq1, GrLcomp87828_c0_seq1, GrLcomp87828_c0_seq2, GrLcomp87828_c0_seq3, GrLcomp87839_c0_seq1, GrLcomp87944_c0_seq1, GrLcomp87944_c0_seq2, GrLcomp87944_c0_seq3, GrLcomp87970_c0_seq1, GrLcomp88224_c0_seq1, GrLcomp88598_c0_seq1, GrLcomp88604_c0_seq1, GrLcomp88861_c1_seq1, GrLcomp88861_c1_seq2, GrLcomp89414_c0_seq1, GrLcomp89422_c1_seq1, GrLcomp89487_c0_seq1, GrLcomp89487_c0_seq3, GrLcomp902600_c0_seq1, GrLcomp90892_c0_seq1, GrLcomp90939_c0_seq1, GrLcomp90939_c0_seq2, GrLcomp91250_c0_seq1, GrLcomp91332_c0_seq1, GrLcomp91332_c0_seq3, GrLcomp91873_c0_seq1, GrLcomp92231_c0_seq1, GrLcomp92231_c0_seq2, GrLcomp92241_c0_seq1, GrLcomp93532_c0_seq1, GrLcomp93583_c0_seq1, GrLcomp93837_c0_seq1, GrLcomp93986_c0_seq1, GrLcomp93986_c0_seq2, GrLcomp94066_c0_seq1, GrLcomp94066_c0_seq2, GrLcomp94066_c0_seq3, GrLcomp94066_c0_seq4, GrLcomp94066_c0_seq5, GrLcomp94066_c0_seq6, GrLcomp94066_c0_seq7, GrLcomp94066_c0_seq8, GrLcomp94066_c0_seq9, GrLcomp94342_c0_seq2, GrLcomp94342_c0_seq5, GrLcomp94397_c0_seq1, GrLcomp94851_c0_seq1, GrLcomp94864_c0_seq1, GrLcomp94864_c0_seq2, GrLcomp94916_c0_seq1, GrLcomp94916_c0_seq2, GrLcomp95111_c0_seq2, GrLcomp95378_c0_seq1, GrLcomp95378_c0_seq2, GrLcomp95378_c0_seq3, GrLcomp95438_c0_seq1, GrLcomp95438_c0_seq3, GrLcomp96041_c0_seq1, GrLcomp96490_c0_seq1, GrLcomp96759_c0_seq1, GrLcomp96761_c0_seq2, GrLcomp96985_c0_seq1, GrLcomp96985_c0_seq2, GrLcomp97200_c0_seq1, GrLcomp97200_c0_seq2, GrLcomp97364_c0_seq1, GrLcomp97432_c0_seq1, GrLcomp97432_c0_seq2, GrLcomp97515_c0_seq1, GrLcomp97965_c0_seq1, GrLcomp99074_c0_seq1, GrLcomp99332_c0_seq1, GrLcomp99332_c0_seq2, GrLcomp99332_c0_seq3, GrLcomp99332_c0_seq4, GrLcomp99829_c0_seq1, GrLcomp99829_c0_seq11, GrLcomp99829_c0_seq4, GrLcomp99829_c0_seq5, GrLcomp99829_c0_seq6, GrLcomp99958_c0_seq1, GrLcomp99958_c0_seq2
Oryza sativa Japonica Group genes: CPK13, CPK5, RBOHE, RBOHF